# Biosynthesis of siderophore group nonribosomal peptides - Enterobacter soli
KEGG pathway eas01053
Organism: Enterobacter soli (Prokaryotes > Bacteria > Enterobacteria > Enterobacter)
Genes are placed on KEGG's reference pathway by orthology. The organism may not use every step.
Class: Metabolism > Metabolism of terpenoids and polyketides

## Reactions
  Chorismate <=> Isochorismate (R01717, EC 5.4.4.2). Catalysed by isochorismate synthase: Entas_1091; menaquinone-specific isochorismate synthase: Entas_2987.
  Isochorismate => (2S,3S)-2,3-Dihydro-2,3-dihydroxybenzoate. Isochorismate + H2O <=> (2S,3S)-2,3-Dihydro-2,3-dihydroxybenzoate + Pyruvate (R03037, EC 3.3.2.1). Catalysed by bifunctional isochorismate lyase / aryl carrier protein: Entas_1093.
  (2S,3S)-2,3-Dihydro-2,3-dihydroxybenzoate => 2,3-Dihydroxybenzoate. (2S,3S)-2,3-Dihydro-2,3-dihydroxybenzoate + NAD+ <=> 2,3-Dihydroxybenzoate + NADH + H+ (R01505, EC 1.3.1.28). Catalysed by 2,3-dihydro-2,3-dihydroxybenzoate dehydrogenase: Entas_1094.
  2,3-Dihydroxybenzoate => Enterochelin. 6 ATP + 3 2,3-Dihydroxybenzoate + 3 L-Serine <=> Enterochelin + 6 AMP + 6 Diphosphate (R07644, EC 6.3.2.14). Catalysed by bifunctional isochorismate lyase / aryl carrier protein: Entas_1093; enterobactin synthetase component D / holo-[acyl-carrier protein] synthase: Entas_1078; 2,3-dihydroxybenzoate---[aryl-carrier protein] ligase: Entas_1092; L-serine---[L-seryl-carrier protein] ligase: Entas_1085.

## Other genes on the map
  Entas_1095: phenylacetic acid degradation-related protein [K24147]

## Compounds on the reference map, across all species
Citrate; 2,3-Dihydroxybenzoate; 3,4-Dihydroxybenzoate; Chorismate; Spermidine; Salicylate; Isochorismate; 3-Dehydroshikimate; (2S,3S)-2,3-Dihydro-2,3-dihydroxybenzoate; Enterochelin; Vibriobactin; Pyochelin; Yersiniabactin; Mycobactin S; Corynebactin; Myxochelin A; Myxochelin B; 3,4-Dihydroxybenzoyl-[aryl-carrier protein]; (3,4-Dihydroxybenzoyl)adenylate; N-Citryl-spermidine; N1-(3,4-Dihydroxybenzoyl)-N8-citryl spermidine; N8,N'8-Citryl-bis(spermidine); N1-(3,4-Dihydroxybenzoyl)-N8,N'8-citryl-bis(spermidine); Petrobactin

## Related pathways
  Phenylalanine, tyrosine and tryptophan biosynthesis
